One subsystem of AGORA2 Grimontia hollisae CIP 101886, a genome-scale metabolic model of Grimontia hollisae CIP 101886, version 2.01: 14 reactions and 11 genes.
Reactions are grouped by the subsystem they have in other AGORA2 strains.

1. Erythronate 4-phosphate (4per) dehydrogenase, EC 1.1.1.290
   4-Phospho-D-erythronate + Nicotinamide adenine dinucleotide ⇌ proton + Nicotinamide adenine dinucleotide - reduced + 2-Oxo-3-hydroxy-4-phosphobutanoate  (cytoplasm)
   Genes: 675812.3.3351_3.peg

2. O-Phospho-4-hydroxy-L-threonine:2-oxoglutarate aminotransferase, EC 2.6.1.52
   L-glutamate + 2-Oxo-3-hydroxy-4-phosphobutanoate ⇌ 2-Oxoglutarate + O-Phospho-4-hydroxy-L-threonine  (cytoplasm)
   Genes: 675812.3.1453.peg

3. 4-Hydroxy-L-threonine synthase, EC 4.2.3.1
   Water + O-Phospho-4-hydroxy-L-threonine → 4-Hydroxy-L-threonine + hydrogenphosphate  (cytoplasm)
   Genes: g.2925.peg.1493

4. Pyridoxine 5-phosphate synthase, EC 2.6.99.2
   1-deoxy-D-xylulose 5-phosphate + Nicotinamide adenine dinucleotide + O-Phospho-4-hydroxy-L-threonine → Carbon dioxide + 2 Water + proton + Nicotinamide adenine dinucleotide - reduced + Pyridoxine 5-phosphate + hydrogenphosphate  (cytoplasm)
   Genes: 675812.3.peg.688

5. Pyridoxine 5-Phosphate Oxidase, EC 1.4.3.5
   O2 + Pyridoxine 5-phosphate → Hydrogen peroxide + Pyridoxal 5-phosphate  (cytoplasm)
   Genes: 675812.3.2314.peg

6. Pyridoxal 5-Phosphate Phosphatase, EC 3.1.3.74
   Water + Pyridoxal 5-phosphate → hydrogenphosphate + Pyridoxal  (cytoplasm)
   Genes: 675812.3.2698_16.peg

7. Pyridoxal Kinase, EC 2.7.1.35
   ATP + Pyridoxal → ADP + proton + Pyridoxal 5-phosphate  (cytoplasm)
   Genes: g.2925.peg.1321

8. pyridoxine 5-phosphate oxidase (anaerboic, EC 1.4.3.5
   Nicotinamide adenine dinucleotide + Pyridoxine 5-phosphate → proton + Nicotinamide adenine dinucleotide - reduced + Pyridoxal 5-phosphate  (cytoplasm)
   Genes: 675812.3.peg.2314

9. NAD-dependent threonine 4-phosphate dehydrogenase, EC 1.1.1.262
   Nicotinamide adenine dinucleotide + O-Phospho-4-hydroxy-L-threonine ⇌ 2-Amino-3-oxo-4-phosphonooxybutyrate + proton + Nicotinamide adenine dinucleotide - reduced  (cytoplasm)
   Genes: 675812.3.2053_6.peg

10. 4-hydroxythreonine-4-phosphate dehydrogenase, EC 1.1.1.262
   2-Amino-3-oxo-4-phosphonooxybutyrate + proton → 3-Amino-2-oxopropyl phosphate + Carbon dioxide  (cytoplasm)
   Genes: g.2925.peg.1350

11. pyridoxine 5-phosphate synthase, EC 2.6.99.2
   3-Amino-2-oxopropyl phosphate + 1-deoxy-D-xylulose 5-phosphate → 2 Water + proton + Pyridoxine 5-phosphate + hydrogenphosphate  (cytoplasm)
   Genes: 675812.3.688.peg

12. Pyridoxamine Kinase, EC 2.7.1.35
   ATP + Pyridoxamine → ADP + proton + Pyridoxamine 5-phosphate  (cytoplasm)
   Genes: g.2925.peg.1321

13. Pyridoxamine 5-Phosphate Oxidase, EC 1.4.3.5
   Water + O2 + Pyridoxamine 5-phosphate → Hydrogen peroxide + Ammonium + Pyridoxal 5-phosphate  (cytoplasm)
   Genes: 675812.3.peg.2314

14. Pyridoxine Kinase, EC 2.7.1.35
   ATP + Pyridoxine → ADP + proton + Pyridoxine 5-phosphate  (cytoplasm)
   Genes: g.2925.peg.1321

Genes: g.2925.peg.1493, g.2925.peg.1350, 675812.3.1453.peg, 675812.3.2314.peg, 675812.3.peg.2314, 675812.3.peg.688, 675812.3.688.peg, 675812.3.3351_3.peg, 675812.3.2053_6.peg, g.2925.peg.1321, 675812.3.2698_16.peg

Subsystem: Vitamin B6 metabolism